A KEGG organism pathway
Organism: Thermoanaerobacter sp. X514 (Prokaryotes > Bacteria > Clostridia > Thermoanaerobacter)
Projected from a reference pathway through KEGG orthologs, so not all of it need apply to this organism.

## Genes
  Teth514_1465: single-stranded-DNA-specific exonuclease RecJ [K07462; EC 3.1.-.-]
  Teth514_2393: single-strand binding protein [K03111]
  Teth514_0004: DNA replication and repair protein RecF [K03629]
  Teth514_1346: DNA repair protein RecO [K03584]
  Teth514_0035: recombination protein RecR [K06187]
  Teth514_1627: recA protein [K03553]
  Teth514_1453: Holliday junction DNA helicase RuvA [K03550]
  Teth514_1454: Holliday junction DNA helicase RuvB [K03551; EC 5.6.2.4]
  Teth514_1452: crossover junction endodeoxyribonuclease RuvC [K01159; EC 3.1.21.10]
  Teth514_1741: ATP-dependent DNA helicase RecG [K03655; EC 5.6.2.4]
  Teth514_0446: helicase, RecD/TraA family [K03581; EC 3.1.11.5]
  Teth514_1192: DNA polymerase III, alpha subunit [K02337; EC 2.7.7.7]
  Teth514_1650: DNA polymerase III, alpha subunit [K03763; EC 2.7.7.7]
  Teth514_0002: DNA polymerase III, beta subunit [K02338; EC 2.7.7.7]
  Teth514_0033: DNA polymerase III, subunits gamma and tau [K02343; EC 2.7.7.7]
  Teth514_2091: DNA polymerase III, delta subunit [K02340; EC 2.7.7.7]
  Teth514_0056: DNA polymerase III, delta prime subunit [K02341; EC 2.7.7.7]
  Teth514_1758: primosomal protein N' [K04066; EC 5.6.2.4]

Name of this pathway: Homologous recombination - Thermoanaerobacter sp. X514
KEGG pathway tex03440
Class: Genetic Information Processing > Replication and repair
